# Solute transport > carrier-mediated transport > MFS superfamily > anion transporter (NRT1/PTR)

Organism: Erigeron canadensis
Source: MapMan bin assignment (PLAZA 5.0)

Genes assigned to this bin (62):
ECA246G3397, ECA240G2329, ECA247G0169, ECA232G3394, ECA247G1599, ECA232G3443, ECA236G0414, ECA234G0588, ECA233G5893, ECA236G0428, ECA236G3514, ECA248G1681, ECA247G1706, ECA246G5321, ECA236G3153, ECA247G1715, ECA248G1115, ECA247G0675, ECA236G4875, ECA234G3352, ECA248G2924, ECA233G5082, ECA236G0330, ECA246G5220, ECA232G3942,
ECA234G1682, ECA236G2693, ECA232G3463, ECA234G2661, ECA248G2511, ECA247G2201, ECA246G0087, ECA233G6148, ECA248G0363, ECA232G2431, ECA238G3286, ECA248G3429, ECA247G2421, ECA236G4695, ECA236G2246, ECA246G1186, ECA236G1283, ECA236G0161, ECA247G0992, ECA238G1962, ECA248G2508, ECA246G1824, ECA234G0566, ECA248G0060, ECA247G3524,
ECA248G0435, ECA233G2640, ECA248G2197, ECA236G4117, ECA236G3985, ECA247G1285, ECA238G4742, ECA247G3992, ECA234G4241, ECA236G2768, ECA234G1091, ECA232G3084

Identifier: 24.2.2.9
Parent bin: Solute transport > carrier-mediated transport > MFS superfamily
